A KEGG organism pathway
Organism: Pseudomonas koreensis (Prokaryotes > Bacteria > other Gammaproteobacteria > Pseudomonas)
Genes are placed on KEGG's reference pathway by orthology. The organism may not use every step.

Reactions
  Succinate + Quinone => Fumarate + Hydroquinone. Quinone + Succinate <=> Hydroquinone + Fumarate (R02164, EC 1.3.5.1). Catalysed by succinate dehydrogenase flavoprotein subunit: sdhA (AYO71_10955); succinate dehydrogenase iron-sulfur subunit: sdhB (AYO71_10960); succinate dehydrogenase cytochrome b subunit: AYO71_10945; succinate dehydrogenase membrane anchor subunit: AYO71_10950.
  Ubiquinone + NADH + H+ => Ubiquinol + NAD+. Ubiquinone + NADH + H+ + 4 H+ <=> Ubiquinol + NAD+ + 4 H+ (R11945, EC 7.1.1.2). Catalysed by NADH-quinone oxidoreductase subunit A: AYO71_19640; NADH-quinone oxidoreductase subunit B: AYO71_19645; NADH-quinone oxidoreductase subunit E: AYO71_19655; NADH-quinone oxidoreductase subunit F: AYO71_19660; NADH-quinone oxidoreductase subunit G: AYO71_19665; NADH-quinone oxidoreductase subunit H: AYO71_19670; NADH-quinone oxidoreductase subunit I: AYO71_19675; NADH-quinone oxidoreductase subunit J: AYO71_19680; NADH-quinone oxidoreductase subunit K: AYO71_19685; NADH-quinone oxidoreductase subunit L: AYO71_19690; NADH-quinone oxidoreductase subunit M: AYO71_19695; NADH-quinone oxidoreductase subunit N: AYO71_19700; NADH-quinone oxidoreductase subunit C/D: AYO71_19650.

Other genes on the map
  AYO71_26045: NADH dehydrogenase [K03885; EC 1.6.5.9]
  AYO71_25350: ubiquinol-cytochrome c reductase iron-sulfur subunit [K00411; EC 7.1.1.8]
  AYO71_25345: cytochrome B [K00412]
  AYO71_25340: cytochrome C [K00413]
  AYO71_03285: protoheme IX farnesyltransferase [K02257; EC 2.5.1.141]
  AYO71_25120: protoheme IX farnesyltransferase [K02257; EC 2.5.1.141]
  AYO71_25125: cytochrome o ubiquinol oxidase subunit IV [K02300]
  AYO71_03310: MFS transporter [K02276; EC 7.1.1.9]
  AYO71_03320: cytochrome c oxidase subunit I [K02274; EC 7.1.1.9]
  AYO71_03325: cytochrome B559 subunit alpha [K02275; EC 7.1.1.9]
  AYO71_03315: cytochrome C oxidase assembly protein [K02258]
  AYO71_03290: cytochrome B [K02259; EC 1.17.99.9]
  AYO71_12070: cytochrome C oxidase Cbb3 [K00404; EC 7.1.1.9]
  AYO71_12090: cytochrome C oxidase Cbb3 [K00404; EC 7.1.1.9]
  AYO71_12065: cytochrome C oxidase Cbb3 [K00405]
  AYO71_12085: cytochrome C oxidase Cbb3 [K00405]
  AYO71_12060: cytochrome oxidase [K00407]
  AYO71_12080: cytochrome-c oxidase [K00407]
  AYO71_12055: cytochrome C oxidase Cbb3 [K00406]
  AYO71_12075: cytochrome C oxidase Cbb3 [K00406]
  AYO71_25130: cytochrome o ubiquinol oxidase subunit III [K02299]
  AYO71_25135: cytochrome ubiquinol oxidase subunit I [K02298; EC 7.1.1.3]
  AYO71_25140: cytochrome ubiquinol oxidase subunit II [K02297; EC 7.1.1.3]
  AYO71_14575: cytochrome D ubiquinol oxidase subunit I [K00425; EC 7.1.1.7]
  AYO71_26370: cytochrome D ubiquinol oxidase subunit I [K00425; EC 7.1.1.7]
  AYO71_14580: cytochrome D oxidase subunit II [K00426; EC 7.1.1.7]
  AYO71_26365: ubiquinol oxidase subunit II [K00426; EC 7.1.1.7]
  AYO71_19420: cytochrome C [K08738]
  AYO71_24330: calcium channel protein [K08738]
  AYO71_02700: F0F1 ATP synthase subunit alpha [K02111; EC 7.1.2.2, 7.2.2.1]
  AYO71_02690: F0F1 ATP synthase subunit beta [K02112; EC 7.1.2.2, 7.2.2.1]
  AYO71_02695: F0F1 ATP synthase subunit gamma [K02115]
  AYO71_02705: F0F1 ATP synthase subunit delta [K02113]
  AYO71_02685: F0F1 ATP synthase subunit epsilon [K02114]
  AYO71_02720: F0F1 ATP synthase subunit A [K02108]
  AYO71_02710: F0F1 ATP synthase subunit B [K02109]
  AYO71_02715: F0F1 ATP synthase subunit C [K02110]
  AYO71_26835: inorganic pyrophosphatase [K01507; EC 3.6.1.1]
  AYO71_01275: RNA degradosome polyphosphate kinase [K00937; EC 2.7.4.1]
  AYO71_14560: polyphosphate kinase 2 [K22468; EC 2.7.4.34]

This pathway is Oxidative phosphorylation - Pseudomonas koreensis.
KEGG pathway pkr00190
Class: Metabolism > Energy metabolism

Modules complete in this genome
  Cytochrome c oxidase, cbb3-type (M00156)
  NADH:quinone oxidoreductase, prokaryotes (M00144)
  Succinate dehydrogenase, prokaryotes (M00149)
  Cytochrome bc1 complex respiratory unit (M00151)
  Cytochrome c oxidase, prokaryotes (M00155)
  Cytochrome o ubiquinol oxidase (M00417)
  F-type ATPase, prokaryotes and chloroplasts (M00157)
